Organism: Photorhabdus laumondii sub laumondii TTO1, genome GCF_000196155.1 (Gammaproteobacteria); 7 of 7 orthologous groups of one pathway present.

- NqrA, Na+-transporting NADH:ubiquinone oxidoreductase, subunit NqrA (COG1726; EC 7.2.1.1): PLU_RS05910 (WP_011145523.1, 447 aa)
- NqrB, Na+-transporting NADH:ubiquinone oxidoreductase, subunit NqrB (COG1805; EC 7.2.1.1): PLU_RS05915 (WP_011145524.1, 412 aa)
- NqrC, Na+-transporting NADH:ubiquinone oxidoreductase, subunit NqrC (COG2869; EC 7.2.1.1): PLU_RS05920 (WP_011145525.1, 265 aa)
- NqrD, Na+-transporting NADH:ubiquinone oxidoreductase, subunit NqrD (COG1347; EC 7.2.1.1): PLU_RS05925 (WP_011145526.1, 209 aa)
- NqrE, Na+-transporting NADH:ubiquinone oxidoreductase, subunit NqrE (COG2209; EC 7.2.1.1): PLU_RS05930 (WP_011145527.1, 198 aa)
- NqrF, Na+-transporting NADH:ubiquinone oxidoreductase, subunit NqrF (COG2871; EC 7.2.1.1): PLU_RS05935 (WP_011145528.1, 408 aa)
- NqrM, Na+-NQR maturation protein NqrM (COG2991): PLU_RS05945 (WP_041379971.1, 75 aa)

Pathway or system: Na+-translocating NADH dehydrogenase.
